Triacylglycerol biosynthesis in Albugo candida

Class: Glycerolipid metabolism. Proteins placed by automatic annotation (unreviewed entries).

Member: diacylglycerol O-acyltransferase (EC 2.3.1.20); long-chain-alcohol O-fatty-acyltransferase (EC 2.3.1.75). Genes: BN9_057350 (A0A024GDJ4)
  an acyl-CoA + a 1,2-diacyl-sn-glycerol = a triacyl-sn-glycerol + CoA [RHEA:10868]
  a long chain fatty alcohol + a fatty acyl-CoA = a long-chain alcohol wax ester + CoA [RHEA:38443]
